One subsystem of EMBL GEMs Pontibacillus marinus BH030004 DSM 16465, a genome-scale metabolic model of Pontibacillus marinus BH030004 DSM 16465: 19 reactions and 15 genes.
The model file names no subsystems; reactions are grouped by the subsystem or pathway that their identifiers have in BiGG, VMH, KEGG or MetaCyc, so a group may be only a fragment of its pathway.

- H2O + (S)-3-Hydroxyisobutyryl-CoA -> CoA + H+ + 3-Hydroxy-2-methylpropanoate in the cytosol. 3-hydroxyisobutyryl-CoA hydrolase (EC 3.1.2.4), no gene assigned.
- H+ + 2 Pyruvate -> (S)-2-Acetolactate + CO2 in the cytosol. Acetolactate synthase (EC 2.2.1.6), encoded by WP_027445522.1 or (WP_027447074.1 and WP_027447075.1).
- (R)-2,3-Dihydroxy-3-methylbutanoate + NADP+ <-> (S)-2-Acetolactate + H+ + NADPH in the cytosol. Ketol-acid reductoisomerase (2,3-dihydroxy-3-methylbutanoate) (EC 1.1.1.86), encoded by WP_027447076.1.
- O2 + 2 Isobutyryl-CoA -> 2 H2O + 2 2-Methylprop-2-enoyl-CoA in the cytosol. Acyl CoA dehydrogenase  isobutyryl CoA (EC 1.3.99.2), encoded by WP_027445693.1 or WP_027445968.1 or WP_027447648.1.
- (R)-2,3-Dihydroxy-3-methylbutanoate -> 3-Methyl-2-oxobutanoate + H2O in the cytosol. Dihydroxy-acid dehydratase (2,3-dihydroxy-3-methylbutanoate) (EC 4.2.1.9), encoded by WP_027447073.1.
- 3-Methyl-2-oxobutanoate + Acetyl-CoA + H2O -> 3-Carboxy-3-hydroxy-4-methylpentanoate + CoA + H+ in the cytosol. 2-isopropylmalate synthase (EC 2.3.3.13), encoded by WP_027447077.1.
- 2-Isopropylmaleate + H2O <-> 3-Carboxy-3-hydroxy-4-methylpentanoate in the cytosol. 2-isopropylmalate hydratase (EC 4.2.1.33), encoded by WP_027447079.1 and WP_027447080.1.
- H2O + NAD+ + L-Valine <-> 3-Methyl-2-oxobutanoate + H+ + NADH + Ammonium in the cytosol. Valine dehydrogenase (EC 1.4.1.23, 1.4.1.9), encoded by WP_027448534.1.
- 2-Oxoglutarate + L-Valine <-> 3-Methyl-2-oxobutanoate + L-Glutamate in the cytosol. Valine transaminase (EC 2.6.1.6), encoded by WP_027446164.1.
- 2-Oxoglutarate + L-Isoleucine <-> (S)-3-Methyl-2-oxopentanoate + L-Glutamate in the cytosol. Isoleucine transaminase (EC 2.6.1.42), encoded by WP_027446164.1.
- 2-Oxoglutarate + L-Leucine <-> 4-Methyl-2-oxopentanoate + L-Glutamate in the cytosol. Leucine transaminase (EC 2.6.1.67), encoded by WP_027446164.1.
- H2O + L-Leucine + NAD+ <-> 4-Methyl-2-oxopentanoate + H+ + NADH + Ammonium in the cytosol. L leucine dehydrogenase (EC 1.4.1.9), encoded by WP_027448534.1.
- 3-Carboxy-2-hydroxy-4-methylpentanoate + NAD+ -> 3-Carboxy-4-methyl-2-oxopentanoate + H+ + NADH in the cytosol. 3-isopropylmalate dehydrogenase (EC 1.1.1.85), encoded by WP_027447078.1.
- 3-Carboxy-4-methyl-2-oxopentanoate + H+ -> 4-Methyl-2-oxopentanoate + CO2 in the cytosol. 2-Oxo-4-methyl-3-carboxypentanoate decarboxylation (EC 1.1.1.85), spontaneous (no gene).
- 3-Carboxy-2-hydroxy-4-methylpentanoate <-> 2-Isopropylmaleate + H2O in the cytosol. 3-isopropylmalate dehydratase (EC 4.2.1.33), encoded by WP_027447079.1 and WP_027447080.1.
- L-Threonine -> 2-Oxobutanoate + Ammonium in the cytosol. L-threonine deaminase (EC 4.3.1.19), encoded by WP_036843061.1.
- 2-Oxobutanoate + H+ + Pyruvate -> (S)-2-Aceto-2-hydroxybutanoate + CO2 in the cytosol. 2-aceto-2-hydroxybutanoate synthase (EC 2.2.1.6), encoded by WP_027447074.1 and WP_027447075.1.
- (S)-2-Aceto-2-hydroxybutanoate + H+ + NADPH <-> (R)-2,3-Dihydroxy-3-methylpentanoate + NADP+ in the cytosol. Ketol-acid reductoisomerase (2-Acetolactate) (EC 1.1.1.86), encoded by WP_027447076.1.
- (R)-2,3-Dihydroxy-3-methylpentanoate -> (S)-3-Methyl-2-oxopentanoate + H2O in the cytosol. Dihydroxy-acid dehydratase (2,3-dihydroxy-3-methylpentanoate) (EC 4.2.1.9), encoded by WP_027447073.1.

Genes: WP_027447074.1, WP_027447075.1, WP_027445522.1, WP_027445693.1, WP_027445968.1, WP_027447648.1, WP_027447073.1, WP_027446164.1, WP_027447078.1, WP_027447079.1, WP_027447080.1, WP_027447077.1, WP_027447076.1, WP_027448534.1, WP_036843061.1

Subsystem: Valine, leucine, and isoleucine metabolism